Valine, leucine and isoleucine biosynthesis - Quercus suber (cork oak)
KEGG pathway qsu00290
Organism: Quercus suber (cork oak) (Eukaryotes > Plants > Eudicots > Beech family)
The steps and any description are KEGG's general ones. This genome's genes are matched to them by orthology.
Class: Metabolism > Amino acid metabolism

[Valine/isoleucine biosynthesis, pyruvate => valine / 2-oxobutanoate => isoleucine (module M00019, complete in this genome)]
1. Pyruvate => (S)-2-Acetolactate. (S)-2-Acetolactate + CO2 <=> 2 Pyruvate (R00226, EC 2.2.1.6). Catalysed by acetolactate synthase I/II/III large subunit: 112006423, 112012241; acetolactate synthase I/III small subunit: 112030812, 112021754.
2. (S)-2-Acetolactate <=> 3-Hydroxy-3-methyl-2-oxobutanoic acid (R05071, EC 1.1.1.86). Catalysed by ketol-acid reductoisomerase: 112002027.
3. 3-Hydroxy-3-methyl-2-oxobutanoic acid <=> (R)-2,3-Dihydroxy-3-methylbutanoate. (R)-2,3-Dihydroxy-3-methylbutanoate + NADP+ <=> 3-Hydroxy-3-methyl-2-oxobutanoic acid + NADPH + H+ (R04440, EC 1.1.1.86). Catalysed by ketol-acid reductoisomerase: 112002027.
Alternative to steps 2-3: (S)-2-Acetolactate => (R)-2,3-Dihydroxy-3-methylbutanoate. (R)-2,3-Dihydroxy-3-methylbutanoate + NADP+ <=> (S)-2-Acetolactate + NADPH + H+ (R04439, EC 1.1.1.86). Catalysed by ketol-acid reductoisomerase: 112002027.
4. (R)-2,3-Dihydroxy-3-methylbutanoate => 3-Methyl-2-oxobutanoic acid. (R)-2,3-Dihydroxy-3-methylbutanoate <=> 3-Methyl-2-oxobutanoic acid + H2O (R04441, EC 4.2.1.9). Catalysed by dihydroxy-acid dehydratase: 112025739, 112038823.
5. 3-Methyl-2-oxobutanoic acid => L-Valine. L-Valine + 2-Oxoglutarate <=> 3-Methyl-2-oxobutanoic acid + L-Glutamate (R01214, EC 2.6.1.42). Catalysed by branched-chain amino acid aminotransferase: 111996702, 111996732, 112016125, 111990233, 111990237.
6. New starting compound: 2-Oxobutanoate => (S)-2-Aceto-2-hydroxybutanoate. Pyruvate + 2-Oxobutanoate <=> (S)-2-Aceto-2-hydroxybutanoate + CO2 (R08648, EC 2.2.1.6). Catalysed by acetolactate synthase I/II/III large subunit: 112006423, 112012241; acetolactate synthase I/III small subunit: 112030812, 112021754.
7. (S)-2-Aceto-2-hydroxybutanoate <=> (R)-3-Hydroxy-3-methyl-2-oxopentanoate (R05069, EC 1.1.1.86). Catalysed by ketol-acid reductoisomerase: 112002027.
8. (R)-3-Hydroxy-3-methyl-2-oxopentanoate <=> (R)-2,3-Dihydroxy-3-methylpentanoate. (R)-2,3-Dihydroxy-3-methylpentanoate + NADP+ <=> (R)-3-Hydroxy-3-methyl-2-oxopentanoate + NADPH + H+ (R05068, EC 1.1.1.86). Catalysed by ketol-acid reductoisomerase: 112002027.
9. (R)-2,3-Dihydroxy-3-methylpentanoate => (S)-3-Methyl-2-oxopentanoic acid. (R)-2,3-Dihydroxy-3-methylpentanoate <=> (S)-3-Methyl-2-oxopentanoic acid + H2O (R05070, EC 4.2.1.9). Catalysed by dihydroxy-acid dehydratase: 112025739, 112038823.
10. (S)-3-Methyl-2-oxopentanoic acid => L-Isoleucine. L-Isoleucine + 2-Oxoglutarate <=> (S)-3-Methyl-2-oxopentanoic acid + L-Glutamate (R02199, EC 2.6.1.42). Catalysed by branched-chain amino acid aminotransferase: 111996702, 111996732, 112016125, 111990233, 111990237.

[Leucine biosynthesis, 2-oxoisovalerate => 2-oxoisocaproate (module M00432, complete in this genome)]
1. 3-Methyl-2-oxobutanoic acid + Acetyl-CoA => alpha-Isopropylmalate. alpha-Isopropylmalate + CoA <=> Acetyl-CoA + 3-Methyl-2-oxobutanoic acid + H2O (R01213, EC 2.3.3.13). Catalysed by 2-isopropylmalate synthase: 112006907.
2. alpha-Isopropylmalate <=> (2R,3S)-3-Isopropylmalate. alpha-Isopropylmalate <=> 2-Isopropylmaleate + H2O (R03968, EC 4.2.1.33). Catalysed by 3-isopropylmalate/(R)-2-methylmalate dehydratase large subunit: 111996529; 3-isopropylmalate/(R)-2-methylmalate dehydratase small subunit: 111992687. Then: (2R,3S)-3-Isopropylmalate <=> 2-Isopropylmaleate + H2O (R04001, EC 4.2.1.33). Catalysed by 3-isopropylmalate/(R)-2-methylmalate dehydratase large subunit: 111996529; 3-isopropylmalate/(R)-2-methylmalate dehydratase small subunit: 111992687.
3. (2R,3S)-3-Isopropylmalate => 4-Methyl-2-oxopentanoate. (2R,3S)-3-Isopropylmalate + NAD+ <=> (2S)-2-Isopropyl-3-oxosuccinate + NADH + H+ (R04426, EC 1.1.1.85). Catalysed by 3-isopropylmalate dehydrogenase: 111999586, 112016689. Then: 4-Methyl-2-oxopentanoate + CO2 <=> (2S)-2-Isopropyl-3-oxosuccinate (R01652). Non-enzymatic.

[Isoleucine biosynthesis, pyruvate => 2-oxobutanoate (module M00535, partly present)]
1. Pyruvate => (R)-2-Methylmalate. Reaction R07399. No gene is listed for this step.
2. (R)-2-Methylmalate => 2-Methylmaleate. (R)-2-Methylmalate <=> 2-Methylmaleate + H2O (R03896, EC 4.2.1.35). Catalysed by 3-isopropylmalate/(R)-2-methylmalate dehydratase large subunit: 111996529; 3-isopropylmalate/(R)-2-methylmalate dehydratase small subunit: 111992687.
3. 2-Methylmaleate => D-erythro-3-Methylmalate. 2-Methylmaleate + H2O <=> D-erythro-3-Methylmalate (R03898, EC 4.2.1.35). Catalysed by 3-isopropylmalate/(R)-2-methylmalate dehydratase large subunit: 111996529; 3-isopropylmalate/(R)-2-methylmalate dehydratase small subunit: 111992687.
4. D-erythro-3-Methylmalate => 2-Oxobutanoate. 2-Oxobutanoate + CO2 + NADH + H+ <=> D-erythro-3-Methylmalate + NAD+ (R00994, EC 1.1.1.85). Catalysed by 3-isopropylmalate dehydrogenase: 111999586, 112016689.

[Further reactions]
L-Threonine => 2-Oxobutanoate. L-Threonine <=> 2-Oxobutanoate + Ammonia (R00996, EC 4.3.1.19). Catalysed by threonine dehydratase: 111997153, 111988647, 111985791.
L-Leucine <=> 4-Methyl-2-oxopentanoate. L-Leucine + 2-Oxoglutarate <=> 4-Methyl-2-oxopentanoate + L-Glutamate (R01090, EC 2.6.1.42). Catalysed by branched-chain amino acid aminotransferase: 111996702, 111996732, 112016125, 111990233, 111990237.

[Modules complete in this genome]
Valine/isoleucine biosynthesis, pyruvate => valine / 2-oxobutanoate => isoleucine (M00019)
Isoleucine biosynthesis, threonine => 2-oxobutanoate => isoleucine (M00570)
Leucine biosynthesis, 2-oxoisovalerate => 2-oxoisocaproate (M00432)
